# Cell cycle organisation > mitosis and meiosis > meiotic recombination > meiotic double strand break processing

Organism: Medicago truncatula
Source: MapMan bin assignment (PLAZA 5.0)

Cell cycle organisation > mitosis and meiosis > meiotic recombination > meiotic double strand break processing > MRE11-RAD50-NBS1 (MRN) complex (3):
Medtr3g084300, Medtr5g076180, Medtr2g081100

Cell cycle organisation > mitosis and meiosis > meiotic recombination > meiotic double strand break processing > regulatory protein for RAD50 nuclear import (PHS1) (2):
- Medtr2g079800
- Medtr8g069560

Cell cycle organisation > mitosis and meiosis > meiotic recombination > meiotic double strand break processing > ssDNA endonuclease (COM1/SAE2) (1):
- Medtr8g036940

Identifier: 13.3.5.3
Parent bin: Cell cycle organisation > mitosis and meiosis > meiotic recombination
Child terms with annotated genes: Cell cycle organisation > mitosis and meiosis > meiotic recombination > meiotic double strand break processing > MRE11-RAD50-NBS1 (MRN) complex (3); Cell cycle organisation > mitosis and meiosis > meiotic recombination > meiotic double strand break processing > regulatory protein for RAD50 nuclear import (PHS1) (2); Cell cycle organisation > mitosis and meiosis > meiotic recombination > meiotic double strand break processing > ssDNA endonuclease (COM1/SAE2) (1)
